Protein modification > phosphorylation > protein kinase (CDC7)
Solanum lycopersicum, MapMan bin assignment (MapMan store resource 539)

Identifier: 18.4.10
Parent bin: Protein modification > phosphorylation

Genes assigned to this bin (1):
- LOC101255123 (uncharacterized LOC101255123)
